Betaine biosynthesis via choline pathway in Kingdonia uniflora

Class: Amine and polyamine biosynthesis. Proteins placed by automatic annotation (unreviewed entries).

Sub-pathway: betaine aldehyde from choline (monooxygenase route)
Step 1 of 1: choline monooxygenase (EC 1.14.15.7). Genes: GIB67_013824 (A0A7J7N3Q4)
  choline + 2 reduced [2Fe-2S]-[ferredoxin] + O2 + 2 H(+) = betaine aldehyde hydrate + 2 oxidized [2Fe-2S]-[ferredoxin] + H2O [RHEA:17769]
